Cellular respiration > pyruvate oxidation > mitochondrial pyruvate dehydrogenase complex > regulation
Daucus carota, MapMan bin assignment (PLAZA 5.0)

Identifier: 2.2.1.4
Parent bin: Cellular respiration > pyruvate oxidation > mitochondrial pyruvate dehydrogenase complex
Child terms with annotated genes: Cellular respiration > pyruvate oxidation > mitochondrial pyruvate dehydrogenase complex > regulation > pyruvate dehydrogenase kinase (1)

Cellular respiration > pyruvate oxidation > mitochondrial pyruvate dehydrogenase complex > regulation > pyruvate dehydrogenase kinase (1):
- DCAR_023405
